Purine metabolism - Dickeya dadantii 3937
KEGG pathway ddd00230
Organism: Dickeya dadantii 3937 (Prokaryotes > Bacteria > Enterobacteria > Dickeya)
Projected from a reference pathway through KEGG orthologs, so not all of it need apply to this organism.
Class: Metabolism > Nucleotide metabolism

[De novo purine biosynthesis, PRPP + glutamine => IMP (module M00048, complete in this genome)]
(1) 5-Phospho-alpha-D-ribose 1-diphosphate + L-Glutamine => 5-Phosphoribosylamine. 5-Phosphoribosylamine + Diphosphate + L-Glutamate <=> L-Glutamine + 5-Phospho-alpha-D-ribose 1-diphosphate + H2O (R01072, EC 2.4.2.14). Catalysed by amidophosphoribosyltransferase: purF (Dda3937_02099).
(2) 5-Phosphoribosylamine => 5'-Phosphoribosylglycinamide. ATP + 5-Phosphoribosylamine + Glycine <=> ADP + Orthophosphate + 5'-Phosphoribosylglycinamide (R04144, EC 6.3.4.13). Catalysed by phosphoribosylamine---glycine ligase: purD (Dda3937_00243).
(3) 5'-Phosphoribosylglycinamide => 5'-Phosphoribosyl-N-formylglycinamide. 10-Formyltetrahydrofolate + 5'-Phosphoribosylglycinamide <=> Tetrahydrofolate + 5'-Phosphoribosyl-N-formylglycinamide (R04325, EC 2.1.2.2). Catalysed by phosphoribosylglycinamide formyltransferase 1: purN (Dda3937_02516). Alternatively: Formate + ATP + 5'-Phosphoribosylglycinamide <=> ADP + Orthophosphate + 5'-Phosphoribosyl-N-formylglycinamide (R06974, EC 6.3.1.21). Catalysed by phosphoribosylglycinamide formyltransferase 2: purT (Dda3937_03571).
(4) 5'-Phosphoribosyl-N-formylglycinamide => 2-(Formamido)-N1-(5'-phosphoribosyl)acetamidine. ATP + 5'-Phosphoribosyl-N-formylglycinamide + L-Glutamine + H2O <=> ADP + Orthophosphate + 2-(Formamido)-N1-(5'-phosphoribosyl)acetamidine + L-Glutamate (R04463, EC 6.3.5.3). Catalysed by phosphoribosylformylglycinamidine synthase: purL (Dda3937_03379).
(5) 2-(Formamido)-N1-(5'-phosphoribosyl)acetamidine => Aminoimidazole ribotide. ATP + 2-(Formamido)-N1-(5'-phosphoribosyl)acetamidine <=> ADP + Orthophosphate + Aminoimidazole ribotide (R04208, EC 6.3.3.1). Catalysed by phosphoribosylformylglycinamidine cyclo-ligase: purM (Dda3937_02515).
(6) Aminoimidazole ribotide => 5-Carboxyamino-1-(5-phospho-D-ribosyl)imidazole. ATP + Aminoimidazole ribotide + HCO3- <=> ADP + Orthophosphate + 5-Carboxyamino-1-(5-phospho-D-ribosyl)imidazole (R07404, EC 6.3.4.18). Catalysed by 5-(carboxyamino)imidazole ribonucleotide synthase: purK (Dda3937_01683).
(7) 5-Carboxyamino-1-(5-phospho-D-ribosyl)imidazole <=> 1-(5-Phospho-D-ribosyl)-5-amino-4-imidazolecarboxylate (R07405, EC 5.4.99.18). Catalysed by 5-(carboxyamino)imidazole ribonucleotide mutase: purE (Dda3937_01682).
(8) 1-(5-Phospho-D-ribosyl)-5-amino-4-imidazolecarboxylate <=> 1-(5'-Phosphoribosyl)-5-amino-4-(N-succinocarboxamide)-imidazole. ATP + 1-(5-Phospho-D-ribosyl)-5-amino-4-imidazolecarboxylate + L-Aspartate <=> ADP + Orthophosphate + 1-(5'-Phosphoribosyl)-5-amino-4-(N-succinocarboxamide)-imidazole (R04591, EC 6.3.2.6). Catalysed by phosphoribosylaminoimidazole-succinocarboxamide synthase: purC (Dda3937_02505).
(9) 1-(5'-Phosphoribosyl)-5-amino-4-(N-succinocarboxamide)-imidazole <=> 1-(5'-Phosphoribosyl)-5-amino-4-imidazolecarboxamide. 1-(5'-Phosphoribosyl)-5-amino-4-(N-succinocarboxamide)-imidazole <=> Fumarate + 1-(5'-Phosphoribosyl)-5-amino-4-imidazolecarboxamide (R04559, EC 4.3.2.2). Catalysed by adenylosuccinate lyase: purB (Dda3937_02087), Dda3937_00284.
(10) 1-(5'-Phosphoribosyl)-5-amino-4-imidazolecarboxamide => 1-(5'-Phosphoribosyl)-5-formamido-4-imidazolecarboxamide. 10-Formyltetrahydrofolate + 1-(5'-Phosphoribosyl)-5-amino-4-imidazolecarboxamide <=> Tetrahydrofolate + 1-(5'-Phosphoribosyl)-5-formamido-4-imidazolecarboxamide (R04560, EC 2.1.2.3). Catalysed by phosphoribosylaminoimidazolecarboxamide formyltransferase / IMP cyclohydrolase: purH (Dda3937_00244).
(11) 1-(5'-Phosphoribosyl)-5-formamido-4-imidazolecarboxamide <=> IMP. IMP + H2O <=> 1-(5'-Phosphoribosyl)-5-formamido-4-imidazolecarboxamide (R01127, EC 3.5.4.10). Catalysed by phosphoribosylaminoimidazolecarboxamide formyltransferase / IMP cyclohydrolase: purH.

[Guanine ribonucleotide biosynthesis, IMP => GDP,GTP (module M00050, complete in this genome)]
(1) IMP => Xanthosine 5'-phosphate. IMP + NAD+ + H2O <=> Xanthosine 5'-phosphate + NADH + H+ (R01130, EC 1.1.1.205). Catalysed by IMP dehydrogenase: guaB (Dda3937_00004).
(2) Xanthosine 5'-phosphate => GMP. ATP + Xanthosine 5'-phosphate + Ammonia <=> AMP + Diphosphate + GMP (R01230, EC 6.3.5.2). Catalysed by GMP synthase (glutamine-hydrolysing): Dda3937_03588, Dda3937_01827, guaA (Dda3937_00005). Alternatively: ATP + Xanthosine 5'-phosphate + L-Glutamine + H2O <=> AMP + Diphosphate + GMP + L-Glutamate (R01231, EC 6.3.5.2). Catalysed by GMP synthase (glutamine-hydrolysing): Dda3937_03588, Dda3937_01827, guaA.
(3) GMP <=> GDP. ATP + GMP <=> ADP + GDP (R00332, EC 2.7.4.8). Catalysed by guanylate kinase: gmk (Dda3937_01129).
(4) GDP <=> GTP. ATP + GDP <=> ADP + GTP (R00330, EC 2.7.4.6). Catalysed by nucleoside-diphosphate kinase: ndk (Dda3937_03701).

[Adenine ribonucleotide biosynthesis, IMP => ADP,ATP (module M00049, complete in this genome)]
(1) IMP => N6-(1,2-Dicarboxyethyl)-AMP. GTP + IMP + L-Aspartate <=> GDP + Orthophosphate + N6-(1,2-Dicarboxyethyl)-AMP (R01135, EC 6.3.4.4). Catalysed by adenylosuccinate synthase: purA (Dda3937_00429).
(2) N6-(1,2-Dicarboxyethyl)-AMP => AMP. N6-(1,2-Dicarboxyethyl)-AMP <=> Fumarate + AMP (R01083, EC 4.3.2.2). Catalysed by adenylosuccinate lyase: purB, Dda3937_00284.
(3) AMP <=> ADP. ATP + AMP <=> 2 ADP (R00127, EC 2.7.4.3). Catalysed by adenylate kinase: adk (Dda3937_03287).
(4) ADP <=> ATP. ATP + NDP <=> ADP + Nucleoside triphosphate (R00331, EC 2.7.4.6). Catalysed by nucleoside-diphosphate kinase: ndk.

[Deoxyribonucleotide biosynthesis, ADP/GDP/CDP/UDP => dATP/dGTP/dCTP/dUTP (module M00053, complete in this genome)]
(1) ADP => dADP. dADP + Thioredoxin disulfide + H2O <=> Thioredoxin + ADP (R02017, EC 1.17.4.1). Catalysed by ribonucleoside-diphosphate reductase alpha chain: nrdA (Dda3937_04165), nrdE (Dda3937_03977); ribonucleoside-diphosphate reductase beta chain: nrdB (Dda3937_04164), nrdF (Dda3937_03976).
(2) dADP <=> dATP. ATP + dADP <=> ADP + dATP (R01137, EC 2.7.4.6). Catalysed by nucleoside-diphosphate kinase: ndk.
(3) New starting compound: GDP => dGDP. dGDP + Thioredoxin disulfide + H2O <=> GDP + Thioredoxin (R02019, EC 1.17.4.1). Catalysed by ribonucleoside-diphosphate reductase alpha chain: nrdA, nrdE; ribonucleoside-diphosphate reductase beta chain: nrdB, nrdF.
(4) dGDP <=> dGTP. ATP + dGDP <=> ADP + dGTP (R01857, EC 2.7.4.6). Catalysed by nucleoside-diphosphate kinase: ndk.
(5) New starting compound: CDP => dCDP. dCDP + Thioredoxin disulfide + H2O <=> Thioredoxin + CDP (R02024, EC 1.17.4.1). Catalysed by ribonucleoside-diphosphate reductase alpha chain: nrdA, nrdE; ribonucleoside-diphosphate reductase beta chain: nrdB, nrdF.
(6) dCDP => dCTP. ATP + dCDP <=> ADP + dCTP (R02326, EC 2.7.4.6). Catalysed by nucleoside-diphosphate kinase: ndk.
(7) New starting compound: UDP => dUDP. dUDP + Thioredoxin disulfide + H2O <=> Thioredoxin + UDP (R02018, EC 1.17.4.1). Catalysed by ribonucleoside-diphosphate reductase alpha chain: nrdA, nrdE; ribonucleoside-diphosphate reductase beta chain: nrdB, nrdF.
(8) dUDP => dUTP. ATP + dUDP <=> ADP + dUTP (R02331, EC 2.7.4.6). Catalysed by nucleoside-diphosphate kinase: ndk.

[Adenine ribonucleotide degradation, AMP => Urate (module M00958, partly present)]
(1) AMP => IMP. Reaction R00181. No gene is listed for this step.
(2) IMP => Inosine. IMP + H2O <=> Inosine + Orthophosphate (R01126, EC 3.1.3.5, 3.1.3.-). Catalysed by 5'-nucleotidase / UDP-sugar diphosphatase: ushA (Dda3937_04493); GMP/IMP 5'-nucleotidase: yrfG (Dda3937_00360).
(3) From the substrate of step 1: AMP => Adenosine. AMP + H2O <=> Adenosine + Orthophosphate (R00183, EC 3.1.3.5). Catalysed by 5'-nucleotidase / UDP-sugar diphosphatase: ushA.
(4) Adenosine => Inosine. Adenosine + H2O <=> Inosine + Ammonia (R01560, EC 3.5.4.4). Catalysed by adenosine deaminase: add (Dda3937_00606); purine-nucleoside/S-methyl-5'-thioadenosine phosphorylase / adenosine deaminase: yfiH (Dda3937_01573).
(5) Inosine <=> Hypoxanthine. Inosine + Orthophosphate <=> Hypoxanthine + alpha-D-Ribose 1-phosphate (R01863, EC 2.4.2.1). Catalysed by purine-nucleoside phosphorylase: deoD (Dda3937_02325); purine-nucleoside/S-methyl-5'-thioadenosine phosphorylase / adenosine deaminase: yfiH; purine/pyrimidine-nucleoside phosphorylase: yaiE (Dda3937_01933).
(6) Hypoxanthine => Xanthine. Reaction R01768 or R01769. No gene is listed for this step.
(7) Xanthine => Urate. Reaction R02103 or R02107. No gene is listed for this step.

[Guanine ribonucleotide degradation, GMP => Urate (module M00959, partly present)]
(1) GMP => Guanosine. GMP + H2O <=> Guanosine + Orthophosphate (R01227, EC 3.1.3.5, 3.1.3.-). Catalysed by 5'-nucleotidase / UDP-sugar diphosphatase: ushA; GMP/IMP 5'-nucleotidase: yrfG.
(2) Guanosine <=> Guanine. Guanosine + Orthophosphate <=> Guanine + alpha-D-Ribose 1-phosphate (R02147, EC 2.4.2.1). Catalysed by purine-nucleoside phosphorylase: deoD; purine-nucleoside/S-methyl-5'-thioadenosine phosphorylase / adenosine deaminase: yfiH; purine/pyrimidine-nucleoside phosphorylase: yaiE.
(3) Guanine => Xanthine. Guanine + H2O <=> Xanthine + Ammonia (R01676, EC 3.5.4.3). Catalysed by guanine deaminase: Dda3937_04713.
(4) Xanthine => Urate. Reaction R02103 or R02107. No gene is listed for this step.

[Further reactions]
5-Hydroxyisourate => 5-Hydroxy-2-oxo-4-ureido-2,5-dihydro-1H-imidazole-5-carboxylate. 5-Hydroxyisourate + H2O <=> 5-Hydroxy-2-oxo-4-ureido-2,5-dihydro-1H-imidazole-5-carboxylate (R06601, EC 3.5.2.17). Catalysed by 5-hydroxyisourate hydrolase: yedX (Dda3937_02652).
5-Hydroxy-2-oxo-4-ureido-2,5-dihydro-1H-imidazole-5-carboxylate => (S)-Allantoin. 5-Hydroxy-2-oxo-4-ureido-2,5-dihydro-1H-imidazole-5-carboxylate <=> (S)-Allantoin + CO2 (R06604, EC 4.1.1.97). Catalysed by 2-oxo-4-hydroxy-4-carboxy-5-ureidoimidazoline decarboxylase: Dda3937_02651.
(S)-Allantoin <=> Allantoate. (S)-Allantoin + H2O <=> Allantoate (R02425, EC 3.5.2.5). Catalysed by allantoinase: Dda3937_00907.
D-Ribose 5-phosphate => 5-Phospho-alpha-D-ribose 1-diphosphate. ATP + D-Ribose 5-phosphate <=> AMP + 5-Phospho-alpha-D-ribose 1-diphosphate (R01049, EC 2.7.6.1). Catalysed by ribose-phosphate pyrophosphokinase: prsA (Dda3937_00034).
1-(5'-Phosphoribosyl)-5-amino-4-imidazolecarboxamide <=> 5-Amino-4-imidazolecarboxyamide. 1-(5'-Phosphoribosyl)-5-amino-4-imidazolecarboxamide + Diphosphate <=> 5-Amino-4-imidazolecarboxyamide + 5-Phospho-alpha-D-ribose 1-diphosphate (R04378, EC 2.4.2.7). Catalysed by adenine phosphoribosyltransferase: apt (Dda3937_03292).
AMP => Adenine. AMP + H2O <=> Adenine + D-Ribose 5-phosphate (R00182, EC 3.2.2.4). Catalysed by AMP nucleosidase: amn (Dda3937_00834); pyrimidine/purine-5'-nucleotide nucleosidase: ygdH (Dda3937_00870).
Hypoxanthine => IMP. IMP + Diphosphate <=> Hypoxanthine + 5-Phospho-alpha-D-ribose 1-diphosphate (R01132, EC 2.4.2.8). Catalysed by hypoxanthine phosphoribosyltransferase: hpt (Dda3937_04072).
Adenine <=> Deoxyadenosine. Deoxyadenosine + Orthophosphate <=> Adenine + 2-Deoxy-D-ribose 1-phosphate (R02557, EC 2.4.2.1). Catalysed by purine-nucleoside phosphorylase: deoD.
dAMP <=> dADP. ATP + dAMP <=> ADP + dADP (R01547, EC 2.7.4.3). Catalysed by adenylate kinase: adk.
dAMP <=> Deoxyadenosine. dAMP + H2O <=> Deoxyadenosine + Orthophosphate (R02088, EC 3.1.3.5, 3.1.3.89). Catalysed by 5'-deoxynucleotidase: yfbR (Dda3937_04026); 5'-nucleotidase / UDP-sugar diphosphatase: ushA.
Deoxyadenosine => Deoxyinosine. Deoxyadenosine + H2O <=> Deoxyinosine + Ammonia (R02556, EC 3.5.4.4). Catalysed by adenosine deaminase: add.
Deoxyinosine <=> Hypoxanthine. Deoxyinosine + Orthophosphate <=> Hypoxanthine + 2-Deoxy-D-ribose 1-phosphate (R02748, EC 2.4.2.1). Catalysed by purine-nucleoside phosphorylase: deoD.
AMP <=> Adenine. AMP + Diphosphate <=> Adenine + 5-Phospho-alpha-D-ribose 1-diphosphate (R00190, EC 2.4.2.7). Catalysed by adenine phosphoribosyltransferase: apt.
Adenosine <=> Adenine. Adenosine + Orthophosphate <=> Adenine + alpha-D-Ribose 1-phosphate (R01561, EC 2.4.2.1). Catalysed by purine-nucleoside phosphorylase: deoD; purine-nucleoside/S-methyl-5'-thioadenosine phosphorylase / adenosine deaminase: yfiH; purine/pyrimidine-nucleoside phosphorylase: yaiE.
Xanthine => Xanthosine 5'-phosphate. Xanthosine 5'-phosphate + Diphosphate <=> Xanthine + 5-Phospho-alpha-D-ribose 1-diphosphate (R02142, EC 2.4.2.22, 2.4.2.8). Catalysed by hypoxanthine phosphoribosyltransferase: hpt; xanthine phosphoribosyltransferase: gpt (Dda3937_00931).
Xanthosine 5'-phosphate => Xanthosine. Xanthosine 5'-phosphate + H2O <=> Xanthosine + Orthophosphate (R02719, EC 3.1.3.5). Catalysed by 5'-nucleotidase / UDP-sugar diphosphatase: ushA.
Xanthosine <=> Xanthine. Xanthosine + Orthophosphate <=> Xanthine + alpha-D-Ribose 1-phosphate (R02297, EC 2.4.2.1). Catalysed by purine-nucleoside phosphorylase: deoD; purine/pyrimidine-nucleoside phosphorylase: yaiE.
(S)-Allantoin <=> (R)(-)-Allantoin (R03925, EC 5.1.99.3). Catalysed by allantoin racemase: Dda3937_00906.
Allantoate => (S)-Ureidoglycine. Allantoate + H2O <=> (S)-Ureidoglycine + Ammonia + CO2 (R02423, EC 3.5.3.9). Catalysed by allantoate deiminase: allC (Dda3937_00918).
Oxalureate => Oxamate + Carbamoyl phosphate. Carbamoyl phosphate + Oxamate <=> Orthophosphate + Oxalureate (R02937, EC 2.1.3.5). Catalysed by oxamate carbamoyltransferase: Dda3937_00909.
Oxamate => Oxalate + Ammonia. Oxamate + H2O <=> Oxalate + Ammonia (R11617, EC 3.5.1.126). Catalysed by oxamate amidohydrolase: Dda3937_00911.
(S)-Ureidoglycine => Glycine + Oxalureate. (S)-Ureidoglycine + Glyoxylate <=> Glycine + Oxalureate (R10908, EC 2.6.1.112). Catalysed by (S)-ureidoglycine---glyoxylate transaminase: pucG (Dda3937_00917).
P1,P4-Bis(5'-adenosyl)tetraphosphate => ADP. P1,P4-Bis(5'-adenosyl)tetraphosphate + H2O <=> 2 ADP (R00125, EC 3.6.1.41). Catalysed by bis(5'-nucleosyl)-tetraphosphatase (symmetrical): apaH (Dda3937_01383).
ATP => AMP. ATP + H2O <=> AMP + Diphosphate (R00087, EC 3.6.1.9). Catalysed by nucleoside triphosphate diphosphatase: mazG (Dda3937_00196).
ATP => 3',5'-Cyclic AMP. ATP <=> 3',5'-Cyclic AMP + Diphosphate (R00089, EC 4.6.1.1). Catalysed by adenylate cyclase, class 1: cyaA (Dda3937_00294); adenylate cyclase, class 2: cyaB (Dda3937_02901).
3',5'-Cyclic AMP => AMP. 3',5'-Cyclic AMP + H2O <=> AMP (R00191, EC 3.1.4.53). Catalysed by 3',5'-cyclic-AMP phosphodiesterase: cpdA (Dda3937_01249), Dda3937_02269.
ATP => dATP. ATP + Formate <=> dATP + CO2 + H2O (R11634, EC 1.1.98.6). Catalysed by ribonucleoside-triphosphate reductase (formate): nrdD (Dda3937_01273).
GMP => IMP. IMP + Ammonia + NADP+ <=> GMP + NADPH + H+ (R01134, EC 1.7.1.7). Catalysed by GMP reductase: guaC (Dda3937_02240).
Guanine => GMP. GMP + Diphosphate <=> Guanine + 5-Phospho-alpha-D-ribose 1-diphosphate (R01229, EC 2.4.2.22, 2.4.2.8). Catalysed by hypoxanthine phosphoribosyltransferase: hpt; xanthine phosphoribosyltransferase: gpt.
dGTP => dGMP. dGTP + H2O <=> dGMP + Diphosphate (R01855, EC 3.6.1.-). Catalysed by XTP/dITP diphosphohydrolase: yggV (Dda3937_02597).
dGMP <=> Deoxyguanosine. dGMP + H2O <=> Deoxyguanosine + Orthophosphate (R01968, EC 3.1.3.5, 3.1.3.89). Catalysed by 5'-deoxynucleotidase: yfbR; 5'-nucleotidase / UDP-sugar diphosphatase: ushA.
dGMP <=> dGDP. ATP + dGMP <=> ADP + dGDP (R02090, EC 2.7.4.8). Catalysed by guanylate kinase: gmk.
N6-Succino-2-amino-2'-deoxyadenylate => dZMP. N6-Succino-2-amino-2'-deoxyadenylate <=> dZMP + Fumarate (R12851, EC 4.3.2.2). Catalysed by adenylosuccinate lyase: purB, Dda3937_00284.
dZMP => dZDP. dZMP + ATP <=> dZDP + ADP (R12852, EC 2.7.4.8). Catalysed by guanylate kinase: gmk.
dZDP => dZTP. dZDP + ATP <=> dZTP + ADP (R12853, EC 2.7.4.6). Catalysed by nucleoside-diphosphate kinase: ndk.
Deoxyguanosine <=> Guanine. Deoxyguanosine + Orthophosphate <=> Guanine + 2-Deoxy-D-ribose 1-phosphate (R01969, EC 2.4.2.1). Catalysed by purine-nucleoside phosphorylase: deoD.
dGTP => Deoxyguanosine. dGTP + H2O <=> Deoxyguanosine + Triphosphate (R01856, EC 3.1.5.1). Catalysed by dGTPase: dgt (Dda3937_00497).
GTP => GMP. GTP + H2O <=> GMP + Diphosphate (R00426, EC 3.6.1.9). Catalysed by nucleoside triphosphate diphosphatase: mazG.
GTP => Guanosine 3'-diphosphate 5'-triphosphate. ATP + GTP <=> AMP + Guanosine 3'-diphosphate 5'-triphosphate (R00429, EC 2.7.6.5). Catalysed by GTP pyrophosphokinase: relA (Dda3937_00195); GTP diphosphokinase / guanosine-3',5'-bis(diphosphate) 3'-diphosphatase: spoT (Dda3937_01127).
Guanosine 3'-diphosphate 5'-triphosphate <=> Guanosine 3',5'-bis(diphosphate). Guanosine 3'-diphosphate 5'-triphosphate + H2O <=> Guanosine 3',5'-bis(diphosphate) + Orthophosphate (R03409, EC 3.6.1.11, 3.6.1.40). Catalysed by exopolyphosphatase / guanosine-5'-triphosphate,3'-diphosphate pyrophosphatase: ppx (Dda3937_01692), gppA (Dda3937_00264).
Guanosine 3',5'-bis(diphosphate) <=> GDP. Guanosine 3',5'-bis(diphosphate) + H2O <=> GDP + Diphosphate (R00336, EC 3.1.7.2). Catalysed by GTP diphosphokinase / guanosine-3',5'-bis(diphosphate) 3'-diphosphatase: spoT.
GTP => 3',5'-Cyclic GMP. GTP <=> 3',5'-Cyclic GMP + Diphosphate (R00434, EC 4.6.1.1). Catalysed by adenylate cyclase, class 1: cyaA; adenylate cyclase, class 2: cyaB.
GTP => dGTP. GTP + Formate <=> dGTP + CO2 + H2O (R11633, EC 1.1.98.6). Catalysed by ribonucleoside-triphosphate reductase (formate): nrdD.
ITP => IDP. ITP + H2O <=> IDP + Orthophosphate (R00719, EC 3.6.1.73). Catalysed by inosine/xanthosine triphosphatase: yjjX (Dda3937_00400).
IDP <=> ITP. ATP + IDP <=> ADP + ITP (R00722, EC 2.7.4.6). Catalysed by nucleoside-diphosphate kinase: ndk.
ITP => IMP. ITP + H2O <=> IMP + Diphosphate (R00720, EC 3.6.1.66). Catalysed by XTP/dITP diphosphohydrolase: yggV; nucleoside triphosphate diphosphatase: mazG.
ADP-ribose => D-Ribose 5-phosphate. ADP-ribose + H2O <=> AMP + D-Ribose 5-phosphate (R01054, EC 3.6.1.13, 3.6.1.-). Catalysed by ADP-ribose diphosphatase: nudF (Dda3937_04303); ADP compounds hydrolase: nudE (Dda3937_00362).
alpha-D-Ribose 1-phosphate <=> D-Ribose 5-phosphate (R01057, EC 5.4.2.2, 5.4.2.7). Catalysed by phosphoglucomutase: pgm (Dda3937_01555); phosphopentomutase: deoB (Dda3937_02326).
XTP => Xanthosine 5'-phosphate. XTP + H2O <=> Xanthosine 5'-phosphate + Diphosphate (R02720, EC 3.6.1.66). Catalysed by XTP/dITP diphosphohydrolase: yggV.
dIDP <=> dITP. ATP + dIDP <=> ADP + dITP (R03530, EC 2.7.4.6). Catalysed by nucleoside-diphosphate kinase: ndk.
dITP => 2'-Deoxyinosine 5'-phosphate. dITP + H2O <=> 2'-Deoxyinosine 5'-phosphate + Diphosphate (R03531, EC 3.6.1.66). Catalysed by XTP/dITP diphosphohydrolase: yggV.
2',3'-Cyclic AMP => 3'-AMP. 2',3'-Cyclic AMP + H2O <=> 3'-AMP (R03537, EC 3.1.4.16). Catalysed by 2',3'-cyclic-nucleotide 2'-phosphodiesterase / 3'-nucleotidase: cpdB (Dda3937_00160).
3'-AMP => Adenosine. 3'-AMP + H2O <=> Adenosine + Orthophosphate (R01562, EC 3.1.3.6). Catalysed by 2',3'-cyclic-nucleotide 2'-phosphodiesterase / 3'-nucleotidase: cpdB.
2',3'-Cyclic GMP => Guanosine 3'-phosphate. 2',3'-Cyclic GMP + H2O <=> Guanosine 3'-phosphate (R05135, EC 3.1.4.16). Catalysed by 2',3'-cyclic-nucleotide 2'-phosphodiesterase / 3'-nucleotidase: cpdB.
Guanosine 3'-phosphate => Guanosine. Guanosine 3'-phosphate + H2O <=> Guanosine + Orthophosphate (R02148, EC 3.1.3.6). Catalysed by 2',3'-cyclic-nucleotide 2'-phosphodiesterase / 3'-nucleotidase: cpdB.
Sulfate => Adenylyl sulfate. ATP + Sulfate <=> Diphosphate + Adenylyl sulfate (R00529, EC 2.7.7.4). Catalysed by sulfate adenylyltransferase subunit 1: cysN (Dda3937_03902); sulfate adenylyltransferase subunit 2: cysD (Dda3937_00213).
Adenylyl sulfate => 3'-Phosphoadenylyl sulfate. ATP + Adenylyl sulfate <=> ADP + 3'-Phosphoadenylyl sulfate (R00509, EC 2.7.1.25). Catalysed by adenylylsulfate kinase: cysC (Dda3937_03903).

[Modules complete in this genome]
De novo purine biosynthesis, PRPP + glutamine => IMP (M00048)
Adenine ribonucleotide biosynthesis, IMP => ADP,ATP (M00049)
Guanine ribonucleotide biosynthesis, IMP => GDP,GTP (M00050)
Deoxyribonucleotide biosynthesis, ADP/GDP/CDP/UDP => dATP/dGTP/dCTP/dUTP (M00053)
PRPP biosynthesis, ribose-5P => PRPP (M00005)
